# Protein biosynthesis > translation initiation > Pre-Initiation Complex (PIC) module > eIF3 mRNA-to-PIC binding complex > component eIF3c

Organism: Fragaria vesca
Source: MapMan bin assignment (PLAZA 5.0)

Genes assigned to this bin (3):
- FvH4_5g35510
- FvH4_6g21351
- FvH4_6g21360

Identifier: 17.4.1.3.3
Parent bin: Protein biosynthesis > translation initiation > Pre-Initiation Complex (PIC) module > eIF3 mRNA-to-PIC binding complex
